Organism: Sulfuriroseicoccus oceanibius. Proteins placed by automatic annotation (unreviewed entries).

Other members. Genes: guaA (G3M56_005815, A0A6B3L1B2)

Pathway: GMP biosynthesis (purine metabolism) in Sulfuriroseicoccus oceanibius.
